UDP-alpha-D-xylose biosynthesis in Bradyrhizobium centrolobii

Class: Nucleotide-sugar biosynthesis. Proteins placed by automatic annotation (unreviewed entries).

Other members. Genes: AYJ54_29545 (A0A176YC40)
